Galactose metabolism in Luteitalea pratensis

Class: Carbohydrate metabolism. Proteins placed by automatic annotation (unreviewed entries).

Member: UDP-glucose 4-epimerase (EC 5.1.3.2). Genes: galE (LuPra_03836, A0A143PR38)
  UDP-alpha-D-glucose = UDP-alpha-D-galactose [RHEA:22168]
